# Lipoic acid metabolism - Candidatus Ecksteinia adelgidicola
KEGG pathway eag00785
Organism: Candidatus Ecksteinia adelgidicola (Prokaryotes > Bacteria > other Gammaproteobacteria > unclassified Gammaproteobacteria)
Projected from a reference pathway through KEGG orthologs, so not all of it need apply to this organism.
Only part of this genome's gene assignments is listed here.
Class: Metabolism > Metabolism of cofactors and vitamins

Lipoic acid biosynthesis, plants and bacteria, octanoyl-ACP => dihydrolipoyl-E2/H (module M00881, partly present):
1) Octanoyl-[acp] => [Lipoyl-carrier protein E2]-N6-octanoyl-L-lysine. Octanoyl-[acp] + Lipoyl-carrier protein E2 <=> [Lipoyl-carrier protein E2]-N6-octanoyl-L-lysine + Acyl-carrier protein (R12427, EC 2.3.1.181). Catalysed by lipoyl(octanoyl) transferase: lipB (F7X37_00305).
2) [Lipoyl-carrier protein E2]-N6-octanoyl-L-lysine => Enzyme N6-(dihydrolipoyl)lysine. Reaction R12423.
3) From the substrate of step 1: Octanoyl-[acp] => [Glycine cleavage system H]-N6-octanoyl-L-lysine. Octanoyl-[acp] + Glycine cleavage system H <=> [Glycine cleavage system H]-N6-octanoyl-L-lysine + Acyl-carrier protein (R12428, EC 2.3.1.181). Catalysed by lipoyl(octanoyl) transferase: lipB.
4) [Glycine cleavage system H]-N6-octanoyl-L-lysine => Dihydrolipoylprotein. Reaction R12424.

Further reactions:
- Pyruvate + Thiamin diphosphate => 2-(alpha-Hydroxyethyl)thiamine diphosphate. Pyruvate + Thiamin diphosphate <=> 2-(alpha-Hydroxyethyl)thiamine diphosphate + CO2 (R00014, EC 1.2.4.1). Catalysed by pyruvate dehydrogenase E1 component: aceE (F7X37_00479).
- 2-(alpha-Hydroxyethyl)thiamine diphosphate + Enzyme N6-(lipoyl)lysine <=> [Dihydrolipoyllysine-residue acetyltransferase] S-acetyldihydrolipoyllysine + Thiamin diphosphate (R03270, EC 1.2.4.1). Catalysed by pyruvate dehydrogenase E1 component: aceE.
- Enzyme N6-(dihydrolipoyl)lysine <=> Enzyme N6-(lipoyl)lysine. Enzyme N6-(dihydrolipoyl)lysine + NAD+ <=> Enzyme N6-(lipoyl)lysine + NADH + H+ (R07618, EC 1.8.1.4). Catalysed by dihydrolipoyl dehydrogenase: lpdA (F7X37_00477).
- Dihydrolipoylprotein <=> Lipoylprotein. Dihydrolipoylprotein + NAD+ <=> Lipoylprotein + NADH + H+ (R03815, EC 1.8.1.4). Catalysed by dihydrolipoyl dehydrogenase: lpdA.
